A KEGG organism pathway
Organism: Pezoporus occidentalis (night parrot) (Eukaryotes > Animals > Birds > Psittaciformes)
The steps and any description are KEGG's general ones. This genome's genes are matched to them by orthology.
Only part of this genome's gene assignments is listed here.

[Genes]
* IDE (134164045): insulysin [K01408; EC 3.4.24.56]
* ITGB3 (134165558): integrin beta 3 [K06493]
* IGF2R (134175651): insulin-like growth factor 2 receptor [K06564]

Name of this pathway: Virion - Herpesvirus - Pezoporus occidentalis (night parrot)
KEGG pathway pocc03266
Class: Genetic Information Processing > Information processing in viruses
